# Amino sugar and nucleotide sugar metabolism - Nocardiopsis flavescens
KEGG pathway nfe00520
Organism: Nocardiopsis flavescens (Prokaryotes > Bacteria > Actinomycetota > Nocardiopsis)
Projected from a reference pathway through KEGG orthologs, so not all of it need apply to this organism.
Only part of this genome's gene assignments is listed here.
Class: Metabolism > Glycan biosynthesis and metabolism

## Reactions
D-Fructose 6-phosphate => D-Glucosamine 6-phosphate. L-Glutamine + D-Fructose 6-phosphate <=> L-Glutamate + D-Glucosamine 6-phosphate (R00768, EC 2.6.1.16). Catalysed by glutamine---fructose-6-phosphate transaminase (isomerizing): glmS (HUT17_03995).
D-Glucose 1-phosphate <=> UDP-glucose. UTP + D-Glucose 1-phosphate <=> Diphosphate + UDP-glucose (R00289, EC 2.7.7.9). Catalysed by UTP--glucose-1-phosphate uridylyltransferase: galU (HUT17_04240).
UDP-glucose <=> UDP-alpha-D-galactose (R00291, EC 5.1.3.2). Catalysed by UDP-glucose 4-epimerase: HUT17_02960, galE (HUT17_04600).
D-Glucose 1-phosphate => dTDP-glucose. dTTP + D-Glucose 1-phosphate <=> Diphosphate + dTDP-glucose (R02328, EC 2.7.7.24). Catalysed by glucose-1-phosphate thymidylyltransferase: HUT17_04690.
